UDP-alpha-D-glucuronate biosynthesis in Mycoplana dimorpha

Class: Nucleotide-sugar biosynthesis. Proteins placed by automatic annotation (unreviewed entries).

Sub-pathway: UDP-alpha-D-glucuronate from UDP-alpha-D-glucose
Step 1 of 1: UDP-glucose 6-dehydrogenase (EC 1.1.1.22). Genes: C7449_101319 (A0A2T5BI27)
  UDP-alpha-D-glucose + 2 NAD(+) + H2O = UDP-alpha-D-glucuronate + 2 NADH + 3 H(+) [RHEA:23596]
